Selenocompound metabolism - Paenalcaligenes hominis
KEGG pathway phn00450
Organism: Paenalcaligenes hominis (Prokaryotes > Bacteria > Betaproteobacteria > Paenalcaligenes)
The steps and any description are KEGG's general ones. This genome's genes are matched to them by orthology.
Class: Metabolism > Metabolism of other amino acids

[Reactions]
Hydrogen selenide => Selenophosphoric acid. ATP + Hydrogen selenide + H2O <=> AMP + Selenophosphoric acid + Orthophosphate (R03595, EC 2.7.9.3). Catalysed by selenide, water dikinase: PAEH1_00690.
L-Seryl-tRNA(Sec) + Selenophosphoric acid => L-Selenocysteinyl-tRNA(Sec). L-Seryl-tRNA(Sec) + Selenophosphoric acid <=> L-Selenocysteinyl-tRNA(Sec) + Orthophosphate (R08219, EC 2.9.1.1). Catalysed by L-seryl-tRNA(Ser) seleniumtransferase: PAEH1_00675.
Selenate => Adenylyl selenate. ATP + Selenate <=> Diphosphate + Adenylyl selenate (R04929, EC 2.7.7.4). Catalysed by sulfate adenylyltransferase subunit 1: PAEH1_09110; sulfate adenylyltransferase subunit 2: PAEH1_09115.
L-Selenocystathionine => Selenohomocysteine. L-Selenocystathionine + H2O <=> Selenohomocysteine + Ammonia + Pyruvate (R04941, EC 4.4.1.13). Catalysed by cysteine-S-conjugate beta-lyase: PAEH1_08550.
Selenohomocysteine => L-Selenomethionine. Selenohomocysteine + 5-Methyltetrahydropteroyltri-L-glutamate <=> L-Selenomethionine + Tetrahydropteroyltri-L-glutamate (R09365, EC 2.1.1.14). Catalysed by 5-methyltetrahydropteroyltriglutamate--homocysteine methyltransferase: PAEH1_02950.
Selenite => Hydrogen selenide. Hydrogen selenide + 3 NADP+ + 3 H2O <=> Selenite + 3 NADPH + 5 H+ (R03596, EC 1.8.1.9). Catalysed by thioredoxin reductase (NADPH): PAEH1_05550.
Methylselenic acid => Methaneselenol. 2 NADPH + 2 H+ + Methylselenic acid <=> 2 NADP+ + 2 H2O + Methaneselenol (R09372, EC 1.8.1.9). Catalysed by thioredoxin reductase (NADPH): PAEH1_05550.
